MapMan bin: Solute transport > carrier-mediated transport > TOC superfamily > transport protein (TSUP)
Species: Fragaria vesca
Database: MapMan bin assignment (PLAZA 5.0)
Identifier: 24.2.6.2
Parent bin: Solute transport > carrier-mediated transport > TOC superfamily

Genes assigned to this bin (8):
FvH4_1g13440, FvH4_2g36080, FvH4_3g02900, FvH4_6g17410, FvH4_6g31610, FvH4_6g31640, FvH4_6g31650, FvH4_6g31850
